EMBL GEMs Novosphingobium subterraneum DSM 12447: Cofactor and Prosthetic Group Biosynthesis
Organism: Novosphingobium subterraneum DSM 12447
131 reactions and 111 genes.
The model file names no subsystems; reactions are grouped by the subsystem or pathway that their identifiers have in BiGG, VMH, KEGG or MetaCyc, so a group may be only a fragment of its pathway.

reaction | equation | compartment | EC | gene rule | PMID
4-amino-4-deoxychorismate synthase | Chorismate + L-Glutamine -> 4-amino-4-deoxychorismate + L-Glutamate | cytosol | 2.6.1.85 | WP_039336356.1 | -
4-aminobenzoate synthase | 4-amino-4-deoxychorismate -> 4-Aminobenzoate + H+ + Pyruvate | cytosol | 4.1.3.38 | WP_039334222.1 or WP_039336356.1 | -
Dihydropteroate synthase | 4-Aminobenzoate + 6-hydroxymethyl-dihydropterin pyrophosphate -> Dihydropteroate + Diphosphate | cytosol | 2.5.1.15 | WP_039332082.1 | -
Dihydrofolate synthase | ATP + Dihydropteroate + L-Glutamate -> ADP + 7,8-Dihydrofolate + H+ + Phosphate | cytosol | 6.3.2.17 | WP_017499943.1 or WP_039334298.1 | -
Dihydrofolate reductase | 7,8-Dihydrofolate + H+ + Nicotinamide adenine dinucleotide phosphate - reduced <-> Nicotinamide adenine dinucleotide phosphate + 5,6,7,8-Tetrahydrofolate | cytosol | 1.5.1.3 | WP_039332667.1 or WP_082013472.1 | -
Gamma-glutamylcysteine synthetase | ATP + L-Cysteine + L-Glutamate -> ADP + Gamma-L-Glutamyl-L-cysteine + H+ + Phosphate | cytosol | 6.3.2.2 | - | -
Glutathione synthetase | ATP + Gamma-L-Glutamyl-L-cysteine + Glycine -> ADP + Reduced glutathione + H+ + Phosphate | cytosol | 6.3.2.3 | WP_039331133.1 | -
Formaldehyde glutathione ligase (spontaneous) | Formaldehyde + Reduced glutathione <-> Hydroxymethylglutathione | cytosol | 4.4.1.22 | none (spontaneous) | -
Formaldehyde dehydrogenase | Hydroxymethylglutathione + Nicotinamide adenine dinucleotide <-> S-Formylglutathione + H+ + Nicotinamide adenine dinucleotide - reduced | cytosol | 1.1.1, 1.1.1.284 | WP_039337714.1 | -
S-Formylglutathione hydralase | S-Formylglutathione + H2O -> Formate + Reduced glutathione + H+ | cytosol | 3.1.2.12 | WP_039331539.1 or WP_039337600.1 | -
Glutathione oxidoreductase | Oxidized glutathione + H+ + Nicotinamide adenine dinucleotide phosphate - reduced <-> 2 Reduced glutathione + Nicotinamide adenine dinucleotide phosphate | cytosol | 1.8.1.7 | WP_039332045.1 | -
Glutamyl-tRNA synthetase | ATP + L-Glutamate + TRNA (Glu) -> AMP + L-Glutamyl-tRNA(Glu) + Diphosphate | cytosol | 6.1.1.24 | WP_039331046.1 or WP_039332730.1 | -
Glutamyl-tRNA reductase | L-Glutamyl-tRNA(Glu) + H+ + Nicotinamide adenine dinucleotide phosphate - reduced -> L-Glutamate 1-semialdehyde + Nicotinamide adenine dinucleotide phosphate + TRNA (Glu) | cytosol | 1.2.1.70 | - | -
Glutamate-1-semialdehyde aminotransferase | L-Glutamate 1-semialdehyde <-> 5-Amino-4-oxopentanoate | cytosol | 5.4.3.8 | - | -
Porphobilinogen synthase | 2 5-Amino-4-oxopentanoate -> H+ + 2 H2O + Porphobilinogen | cytosol | 4.2.1.24 | WP_039333282.1 | -
Hydroxymethylbilane synthase | H2O + 4 Porphobilinogen -> Hydroxymethylbilane + 4 Ammonium | cytosol | 4.3.1.8 | WP_039336266.1 | -
Uroporphyrinogen-III synthase | Hydroxymethylbilane -> H2O + Uroporphyrinogen III | cytosol | 4.2.1.75 | WP_039330647.1 | -
Uroporphyrinogen methyltransferase | 2 S-Adenosyl-L-methionine + Uroporphyrinogen III -> 2 S-Adenosyl-L-homocysteine + Dihydrosirohydrochlorin + H+ | cytosol | 2.1.1.107 | WP_039330647.1 or WP_039338537.1 or WP_062343642.1 | -
Sirohydrochlorin dehydrogenase (NAD) | Dihydrosirohydrochlorin + Nicotinamide adenine dinucleotide -> H+ + Nicotinamide adenine dinucleotide - reduced + Sirohydrochlorin | cytosol | 1.3.1.76 | WP_039338537.1 or WP_062343642.1 | -
Sirohydrochlorin ferrochelatase | Fe2+ + Sirohydrochlorin -> 3 H+ + Siroheme | cytosol | 4.99.1.4 | WP_039338537.1 or WP_062343642.1 | -
Uroporphyrinogen decarboxylase (uroporphyrinogen III) | 4 H+ + Uroporphyrinogen III -> 4 CO2 + Coproporphyrinogen III | cytosol | 4.1.1.37 | WP_039333358.1 | -
Coproporphyrinogen oxidase (O2 required) | Coproporphyrinogen III + 2 H+ + O2 -> 2 CO2 + 2 H2O + Protoporphyrinogen IX | cytosol | 1.3.3.3 | WP_039335223.1 | -
Protoporphyrinogen oxidase (aerobic) | 1.5 O2 + Protoporphyrinogen IX -> 3 H2O + Protoporphyrin | cytosol | 1.3.3.4 | WP_039331876.1 or WP_039333213.1 or WP_039333559.1 | -
Ferrochelatase | Fe2+ + Protoporphyrin -> 2 H+ + Protoheme | cytosol | 4.99.1.1 | WP_039333504.1 | -
Heme O synthase | Farnesyl diphosphate + H2O + Protoheme -> Heme O + Diphosphate | cytosol | 2.5.1.- | WP_039332654.1 | -
Oxygen Independent coproporphyrinogen-III oxidase | 2 S-Adenosyl-L-methionine + Coproporphyrinogen III -> 2 CO2 + 2 5'-Deoxyadenosine + 2 L-Methionine + Protoporphyrinogen IX | cytosol | 1.3.99.22 | WP_039331104.1 or WP_082013375.1 | -
5'-deoxyadenosine nuclosidase | 5'-Deoxyadenosine + H2O -> 5'-deoxyribose + Adenine | cytosol | - | - | -
O-Phospho-4-hydroxy-L-threonine:2-oxoglutarate aminotransferase | L-Glutamate + 2-Oxo-3-hydroxy-4-phosphobutanoate <-> 2-Oxoglutarate + O-Phospho-4-hydroxy-L-threonine | cytosol | 2.6.1.52 | - | -
4-Hydroxy-L-threonine synthase | H2O + O-Phospho-4-hydroxy-L-threonine -> 4-Hydroxy-L-threonine + Phosphate | cytosol | 4.2.3.1 | WP_039332663.1 | -
4-Hydroxy-L-threonine kinase | 4-Hydroxy-L-threonine + ATP -> ADP + H+ + O-Phospho-4-hydroxy-L-threonine | cytosol | 2.7.1 | - | -
Pyridoxine 5'-phosphate synthase | 1-deoxy-D-xylulose 5-phosphate + Nicotinamide adenine dinucleotide + O-Phospho-4-hydroxy-L-threonine -> CO2 + H+ + 2 H2O + Nicotinamide adenine dinucleotide - reduced + Pyridoxine 5'-phosphate + Phosphate | cytosol | - | WP_039336965.1 | -
Pyridoxine 5'-phosphate oxidase | O2 + Pyridoxine 5'-phosphate -> Hydrogen peroxide + Pyridoxal 5'-phosphate | cytosol | 1.4.3.5 | WP_039337831.1 | -
D-alanine transaminase | D-Alanine + Pyridoxal 5'-phosphate -> Pyridoxamine 5'-phosphate + Pyruvate | cytosol | - | WP_039331262.1 | -
Pyridoxamine 5'-phosphate oxidase | H2O + O2 + Pyridoxamine 5'-phosphate -> Hydrogen peroxide + Ammonium + Pyridoxal 5'-phosphate | cytosol | 1.4.3.5 | WP_039337831.1 | -
Alanine transaminase | L-Alanine + Pyridoxal 5'-phosphate -> Pyridoxamine 5'-phosphate + Pyruvate | cytosol | - | WP_039331262.1 | -
S-adenosylmethione:2-demthylmenaquinole methyltransferase (menaquinone 8) | 2-Demethylmenaquinol 8 + S-Adenosyl-L-methionine -> S-Adenosyl-L-homocysteine + H+ + Menaquinol 8 | cytosol | 2.1.1.163 | WP_039331393.1 or WP_039338650.1 or WP_067511735.1 | -
4-amino-2-methyl-5-phosphomethylpyrimidine synthetase | 5-amino-1-(5-phospho-D-ribosyl)imidazole + H2O -> 4-Amino-2-methyl-5-phosphomethylpyrimidine + 2 Formate + 4 H+ | cytosol | - | WP_039332058.1 | -
Phosphomethylpyrimidine kinase | 4-Amino-2-methyl-5-phosphomethylpyrimidine + ATP -> 2-Methyl-4-amino-5-hydroxymethylpyrimidine diphosphate + ADP | cytosol | 2.7.4.7 | WP_039337053.1 | -
Thiamine-phosphate diphosphorylase | 2-Methyl-4-amino-5-hydroxymethylpyrimidine diphosphate + 4-Methyl-5-(2-phosphoethyl)-thiazole + H+ -> Diphosphate + Thiamin monophosphate | cytosol | 2.5.1.3 | WP_039337053.1 | -
Thiamine-phosphate kinase | ATP + Thiamin monophosphate -> ADP + Thiamine diphosphate | cytosol | 2.7.4.16 | WP_039336535.1 | -
4-amino-2-methyl-5-phosphomethylpyrimidine synthetase | 5-amino-1-(5-phospho-D-ribosyl)imidazole + H2O + Nicotinamide adenine dinucleotide -> 4-Amino-2-methyl-5-phosphomethylpyrimidine + 2 Formate + 3 H+ + Nicotinamide adenine dinucleotide - reduced | cytosol | - | WP_039332058.1 | -
Aspartate 1-decarboxylase | L-Aspartate + H+ -> Beta-Alanine + CO2 | cytosol | 4.1.1.15 | - | -
Pantothenate synthase | Beta-Alanine + ATP + (R)-Pantoate -> AMP + H+ + (R)-Pantothenate + Diphosphate | cytosol | 6.3.2.1 | WP_039333695.1 or WP_039334257.1 | -
Pantothenate kinase | ATP + (R)-Pantothenate -> D-4'-Phosphopantothenate + ADP + H+ | cytosol | 2.7.1.33 | WP_039331337.1 | -
Phosphopantothenate-cysteine ligase | D-4'-Phosphopantothenate + CTP + L-Cysteine -> N-((R)-4-Phosphopantothenoyl)-L-cysteine + CMP + H+ + Diphosphate | cytosol | 6.3.2.5 | WP_039338655.1 | -
Phosphopantothenoylcysteine decarboxylase | N-((R)-4-Phosphopantothenoyl)-L-cysteine + H+ -> CO2 + Pantetheine 4'-phosphate | cytosol | 4.1.1.36 | WP_039338655.1 | -
Pantetheine-phosphate adenylyltransferase | ATP + H+ + Pantetheine 4'-phosphate -> Dephospho-CoA + Diphosphate | cytosol | 2.7.7.3 | WP_039331280.1 | -
Dephospho-CoA kinase | ATP + Dephospho-CoA -> ADP + Coenzyme A + H+ | cytosol | 2.7.1.24 | WP_039333216.1 | -
L-aspartate oxidase | L-Aspartate + Ubiquinone-8 -> H+ + Iminoaspartate + Ubiquinol-8 | cytosol | - | WP_052242237.1 | -
Quinolinate synthase | Dihydroxyacetone phosphate + Iminoaspartate -> 2 H2O + Phosphate + Quinolinate | cytosol | 2.5.1.72 | WP_039333262.1 | -
Nicotinate-nucleotide diphosphorylase (carboxylating) | 2 H+ + 5-Phospho-alpha-D-ribose 1-diphosphate + Quinolinate -> CO2 + Nicotinate D-ribonucleotide + Diphosphate | cytosol | 2.4.2.19 | WP_039333026.1 | -
L-aspartate oxidase | L-Aspartate + Fumarate -> H+ + Iminoaspartate + Succinate | cytosol | 1.5.99 | WP_052242237.1 | -
L-aspartate oxidase | L-Aspartate + O2 -> H+ + Hydrogen peroxide + Iminoaspartate | cytosol | 1.4.3.16 | WP_052242237.1 | -
Biotin synthase (ala-L producing) | L-Cysteine + Dethiobiotin -> L-Alanine + Biotin + 2 H+ | cytosol | - | WP_039333761.1 | -
Biotin synthase | Dethiobiotin + 2 Sulfur <-> Biotin + Hydrogen sulfide | cytosol | 2.8.1.6 | - | -
Biotin synthase | S-Adenosyl-L-methionine + Dethiobiotin + Sulfur -> Biotin + 5'-Deoxyadenosine + H+ + L-Methionine | cytosol | 2.8.1.6 | WP_039333761.1 | -
Cyclic pyranopterin monophosphate synthase | GTP + H2O -> Cyclic pyranopterin monophosphate + Diphosphate | cytosol | 4.1.99.18 | WP_039331038.1 and WP_039332669.1 | -
Molybdopterin synthase | Cyclic pyranopterin monophosphate + Cu2+ + 2 MoaD Protein with thiocarboxylate -> 5 H+ + 2 MoaD Protein with carboxylate + Molybdopterin | cytosol | - | - | -
Molybdopterin synthase sulfurylase | ATP + H+ + MoaD Protein with carboxylate -> MoaD Protein with bound AMP + Diphosphate | cytosol | - | WP_039333510.1 | -
MoaD sulfuration (nadh, assumed) | IscS with bound sulfur + MoaD Protein with bound AMP + Nicotinamide adenine dinucleotide - reduced -> AMP + IscS sulfur acceptor protein + MoaD Protein with thiocarboxylate + Nicotinamide adenine dinucleotide | cytosol | - | - | -
ISC Cysteine desulfuration | L-Cysteine + IscS sulfur acceptor protein -> L-Alanine + IscS with bound sulfur | cytosol | - | WP_039337951.1 | -
Thiazole phosphate synthesis | ATP + Dehydroglycine + 1-deoxy-D-xylulose 5-phosphate + H+ + IscS with bound sulfur + Nicotinamide adenine dinucleotide phosphate - reduced -> 4-Methyl-5-(2-phosphoethyl)-thiazole + AMP + CO2 + 2 H2O + IscS sulfur acceptor protein + Nicotinamide adenine dinucleotide phosphate + Diphosphate | cytosol | - | - | -
Molybdopterin adenylyltransferase | ATP + H+ + Molybdopterin -> Adenylated molybdopterin + Diphosphate | cytosol | 2.7.7.75 | WP_039332003.1 | -
Bis-molybdenum cofactor synthase | Molybdenum cofactor + Adenylated molybdopterin -> AMP + Bis-molybdenum cofactor + Cu2+ | cytosol | - | WP_039331040.1 | -
Bis-molybdopterin guanine dinucleotide synthase (single GDP) | Bis-molybdenum cofactor + GTP + H+ -> Bis-molybdopterin mono-guanine dinucleotide + Diphosphate | cytosol | - | WP_039334609.1 | -
Bis-molybdopterin guanine dinucleotide synthase | Bis-molybdopterin mono-guanine dinucleotide + GTP + H+ -> Bis-molybdopterin guanine dinucleotide + Diphosphate | cytosol | - | WP_039334609.1 | -
Molybdenum cofactor synthase | 2 H+ + Molybdate + Adenylated molybdopterin -> AMP + Cu2+ + H2O + Molybdenum cofactor | cytosol | - | WP_039331040.1 | -
3,4-Dihydroxy-2-butanone-4-phosphate synthase | D-Ribulose 5-phosphate -> 3,4-dihydroxy-2-butanone 4-phosphate + Formate + H+ | cytosol | 4.1.99.12 | WP_039334601.1 or WP_039337209.1 or WP_039337909.1 | -
Riboflavin synthase | 4-(1-D-Ribitylamino)-5-aminouracil + 3,4-dihydroxy-2-butanone 4-phosphate -> 6,7-Dimethyl-8-(1-D-ribityl)lumazine + 2 H2O + Phosphate | cytosol | 2.5.1.78 | WP_039331220.1 | -
Riboflavin synthase | 2 6,7-Dimethyl-8-(1-D-ribityl)lumazine -> 4-(1-D-Ribitylamino)-5-aminouracil + Riboflavin | cytosol | 2.5.1.9 | WP_039331220.1 or WP_039331642.1 | -
Riboflavin kinase | ATP + Riboflavin -> ADP + FMN + H+ | cytosol | 2.7.1.26 | WP_039337314.1 | -
FMN adenylyltransferase | ATP + FMN + H+ -> Flavin adenine dinucleotide oxidized + Diphosphate | cytosol | 2.7.7.2 | WP_039337314.1 | -
FMN reductase | FMN + H+ + Nicotinamide adenine dinucleotide - reduced -> Reduced FMN + Nicotinamide adenine dinucleotide | cytosol | 1.5.1.42 | WP_039335995.1 | -
1,4-dihydroxy-2-napthoyl-CoA synthase | H+ + O-Succinylbenzoyl-CoA -> 1,4-dihydroxy-2-napthoyl-CoA + H2O | cytosol | - | - | -
1,4-dihydroxy-2-napthoyl-CoA thioesterase | 1,4-dihydroxy-2-napthoyl-CoA + H2O -> Coenzyme A + 1,4-Dihydroxy-2-naphthoate + H+ | cytosol | - | WP_039332805.1 | -
1,4-dihydroxy-2-naphthoate octaprenyltransferase | 1,4-Dihydroxy-2-naphthoate + All-trans-Octaprenyl diphosphate -> 2-Demethylmenaquinone 8 + CO2 + H+ + Diphosphate | cytosol | - | - | -
S-adenosylmethione:2-demethylmenaquinone methyltransferase | 2-Demethylmenaquinone 8 + S-Adenosyl-L-methionine -> S-Adenosyl-L-homocysteine + H+ + Menaquinone 8 | cytosol | - | WP_039337886.1 or WP_039338650.1 | -
L-aspartate oxidase | L-Aspartate + Menaquinone 8 -> H+ + Iminoaspartate + Menaquinol 8 | cytosol | - | WP_052242237.1 | -
1-Deoxy-D-xylulose kinase | ATP + 1-deoxy-D-xylulose -> ADP + 1-deoxy-D-xylulose 5-phosphate + H+ | cytosol | 2.7.1 | WP_039335902.1 | -
1-deoxy-D-xylulose reductoisomerase | 1-deoxy-D-xylulose 5-phosphate + H+ + Nicotinamide adenine dinucleotide phosphate - reduced -> 2-C-methyl-D-erythritol 4-phosphate + Nicotinamide adenine dinucleotide phosphate | cytosol | 1.1.1.267 | WP_039337454.1 | -
2-C-methyl-D-erythritol 4-phosphate cytidylyltransferase | 2-C-methyl-D-erythritol 4-phosphate + CTP + H+ -> 4-(cytidine 5'-diphospho)-2-C-methyl-D-erythritol + Diphosphate | cytosol | 2.7.7.60 | WP_052241858.1 | -
4-(cytidine 5'-diphospho)-2-C-methyl-D-erythritol kinase | 4-(cytidine 5'-diphospho)-2-C-methyl-D-erythritol + ATP -> 2-phospho-4-(cytidine 5'-diphospho)-2-C-methyl-D-erythritol + ADP + H+ | cytosol | 2.7.1.148 | WP_039332009.1 | -
2-C-methyl-D-erythritol 2,4-cyclodiphosphate synthase | 2-phospho-4-(cytidine 5'-diphospho)-2-C-methyl-D-erythritol -> 2-C-methyl-D-erythritol 2,4-cyclodiphosphate + CMP | cytosol | 4.6.1.12 | WP_052241858.1 | -
2C-methyl-D-erythritol 2,4 cyclodiphosphate dehydratase | 2-C-methyl-D-erythritol 2,4-cyclodiphosphate + Nicotinamide adenine dinucleotide - reduced -> 1-hydroxy-2-methyl-2-(E)-butenyl 4-diphosphate + H2O + Nicotinamide adenine dinucleotide | cytosol | - | WP_039333520.1 | -
1-hydroxy-2-methyl-2-(E)-butenyl 4-diphosphate reductase (dmpp) | H+ + 1-hydroxy-2-methyl-2-(E)-butenyl 4-diphosphate + Nicotinamide adenine dinucleotide - reduced -> Dimethylallyl diphosphate + H2O + Nicotinamide adenine dinucleotide | cytosol | 1.17.1.2 | WP_039334202.1 or WP_039334259.1 | -
Dimethylallyltranstransferase | Dimethylallyl diphosphate + Isopentenyl diphosphate -> Geranyl diphosphate + Diphosphate | cytosol | 2.5.1.1 | WP_039331281.1 or WP_039337424.1 | -
Geranyltranstransferase | Geranyl diphosphate + Isopentenyl diphosphate -> Farnesyl diphosphate + Diphosphate | cytosol | 2.5.1.10 | WP_039331281.1 or WP_039332050.1 or WP_039337424.1 | -
Octaprenyl pyrophosphate synthase | Farnesyl diphosphate + 5 Isopentenyl diphosphate -> All-trans-Octaprenyl diphosphate + 5 Diphosphate | cytosol | 2.5.1.90 | WP_039337424.1 | -
Hydroxybenzoate octaprenyltransferase | 4-Hydroxybenzoate + All-trans-Octaprenyl diphosphate -> 3-Octaprenyl-4-hydroxybenzoate + Diphosphate | cytosol | 2.5.1.39 | WP_039332710.1 | -
Octaprenyl-hydroxybenzoate decarboxylase | 3-Octaprenyl-4-hydroxybenzoate + H+ -> 2-Octaprenylphenol + CO2 | cytosol | 4.1.1.98 | WP_011906640.1 or WP_039336945.1 or (WP_011906640.1 and WP_039336945.1) | -
2-Octaprenylphenol hydroxylase | 2-Octaprenylphenol + 0.5 O2 -> 2-Octaprenyl-6-hydroxyphenol | cytosol | - | WP_039338651.1 | -
Undecaprenyl diphosphate synthase | Farnesyl diphosphate + 8 Isopentenyl diphosphate -> 8 Diphosphate + Undecaprenyl diphosphate | cytosol | 2.5.1, 2.5.1.31, 2.5.1. | WP_039337448.1 | -
1-hydroxy-2-methyl-2-(E)-butenyl 4-diphosphate reductase (ipdp) | H+ + 1-hydroxy-2-methyl-2-(E)-butenyl 4-diphosphate + Nicotinamide adenine dinucleotide - reduced -> H2O + Isopentenyl diphosphate + Nicotinamide adenine dinucleotide | cytosol | 1.17.1.2 | WP_039334202.1 or WP_039334259.1 | -
Thiazole phosphate synthesis | ATP + L-Cysteine + 1-deoxy-D-xylulose 5-phosphate + L-Tyrosine -> 4-Methyl-5-(2-phosphoethyl)-thiazole + L-Alanine + AMP + CO2 + H+ + H2O + Diphosphate + 4-Hydroxy-benzyl alcohol | cytosol | - | WP_052242596.1 | -
Erythrose 4-phosphate dehydrogenase | D-Erythrose 4-phosphate + H2O + Nicotinamide adenine dinucleotide <-> 4-Phospho-D-erythronate + 2 H+ + Nicotinamide adenine dinucleotide - reduced | cytosol | 1.2.1.72 | WP_039332288.1 | -
Erythronate 4-phosphate (4per) dehydrogenase | 4-Phospho-D-erythronate + Nicotinamide adenine dinucleotide <-> H+ + Nicotinamide adenine dinucleotide - reduced + 2-Oxo-3-hydroxy-4-phosphobutanoate | cytosol | 1.1.1.290 | - | -
GDP diphosphokinase | ATP + GDP -> AMP + H+ + Guanosine 3',5'-bis(diphosphate) | cytosol | 2.7.6.5 | WP_039335221.1 | -
Guanosine-3',5'-bis(diphosphate) 3'-diphosphatase | H2O + Guanosine 3',5'-bis(diphosphate) -> GDP + Diphosphate | cytosol | 3.1.7.2 | WP_039335221.1 | -
GTP cyclohydrolase I | GTP + H2O -> 2-Amino-4-hydroxy-6-(erythro-1,2,3-trihydroxypropyl)dihydropteridine triphosphate + Formate + H+ | cytosol | 3.5.4.16 | WP_039332226.1 or WP_039335112.1 or WP_039337745.1 | -
Dihydroneopterin triphosphate pyrophosphatase | 2-Amino-4-hydroxy-6-(erythro-1,2,3-trihydroxypropyl)dihydropteridine triphosphate + H2O -> Dihydroneopterin monophosphate + H+ + Diphosphate | cytosol | 3.6.1.67 | WP_004212886.1 or WP_039332184.1 or WP_039334001.1 or WP_039335143.1 or WP_052242503.1 | -
Dihydroneopterin monophosphate dephosphorylase | Dihydroneopterin monophosphate + H2O -> Dihydroneopterin + Phosphate | cytosol | 3.6.1.- | WP_004212886.1 or WP_039334001.1 or WP_039335143.1 or WP_052242503.1 | -
Dihydroneopterin aldolase reversible | Dihydroneopterin <-> 6-hydroxymethyl dihydropterin + Glycolaldehyde | cytosol | 4.1.2.25 | WP_039335041.1 | -
6-hydroxymethyl-dihydropterin pyrophosphokinase | 6-hydroxymethyl dihydropterin + ATP -> 6-hydroxymethyl-dihydropterin pyrophosphate + AMP + H+ | cytosol | 2.7.6.3 | WP_039336516.1 | -
GTP cyclohydrolase II (25drapp) | GTP + 3 H2O -> 2,5-Diamino-6-(ribosylamino)-4-(3H)-pyrimidinone 5'-phosphate + Formate + 2 H+ + Diphosphate | cytosol | 3.5.4.25 | WP_039334601.1 or WP_039337209.1 | -
Diaminohydroxyphosphoribosylaminopryrimidine deaminase (25drapp) | 2,5-Diamino-6-(ribosylamino)-4-(3H)-pyrimidinone 5'-phosphate + H+ + H2O -> 5-Amino-6-(5'-phosphoribosylamino)uracil + Ammonium | cytosol | 3.5.4.26 | WP_039331644.1 | -
5-amino-6-(5-phosphoribosylamino)uracil reductase | 5-Amino-6-(5'-phosphoribosylamino)uracil + H+ + Nicotinamide adenine dinucleotide phosphate - reduced -> 5-Amino-6-(5'-phosphoribitylamino)uracil + Nicotinamide adenine dinucleotide phosphate | cytosol | 1.1.1.193 | WP_039331644.1 | -
Pyrimidine phosphatase | 5-Amino-6-(5'-phosphoribitylamino)uracil + H2O -> 4-(1-D-Ribitylamino)-5-aminouracil + Phosphate | cytosol | 3.1.3.- | - | -
GTP diphosphokinase | ATP + GTP -> AMP + Guanosine 3'-diphosphate 5'-triphosphate + H+ | cytosol | 2.7.6.5 | WP_039335221.1 | -
Guanosine 3'-diphosphate 5'-triphosphate 3'-diphosphatase | Guanosine 3'-diphosphate 5'-triphosphate + H2O -> GTP + Diphosphate | cytosol | 3.1.7.2 | WP_039335221.1 | -
Hydroxymethylpyrimidine kinase (ATP) | 4-Amino-5-hydroxymethyl-2-methylpyrimidine + ATP -> 4-Amino-2-methyl-5-phosphomethylpyrimidine + ADP + H+ | cytosol | 2.7.1.49 | WP_039337053.1 | -
Lipoyl(octanoyl) transferase | H+ + Octanoyl-ACP (n-C8:0ACP) -> Acyl carrier protein + Octanoate (protein bound) | cytosol | - | WP_039333252.1 | -
Lipoate synthase | [4Fe-4S] iron-sulfur cluster + 2 S-Adenosyl-L-methionine + H+ + Nicotinamide adenine dinucleotide + Octanoate (protein bound) -> [2Fe-2S] iron-sulfur cluster + 2 5'-Deoxyadenosine + 2 Fe2+ + Lipoate (protein bound) + 2 L-Methionine + Nicotinamide adenine dinucleotide - reduced | cytosol | - | WP_039331029.1 | -
Biotin synthase | [2Fe-2S] iron-sulfur cluster + S-Adenosyl-L-methionine + Dethiobiotin -> [2Fe-1S] desulfurated iron-sulfur cluster + Biotin + 5'-Deoxyadenosine + H+ + L-Methionine | cytosol | - | WP_039333761.1 | -
SUF [2Fe-2S] regeneration | [2Fe-1S] desulfurated iron-sulfur cluster + ATP + H2O + SufBCD scaffold complex + SufSE with bound sulfur -> ADP + 5 H+ + Phosphate + SufBCD with bound [2Fe-2S] cluster + SufSE sulfur acceptor complex | cytosol | - | WP_039333066.1 and WP_039333068.1 and WP_039333070.1 and WP_039333074.1 and WP_039337353.1 | -
SUF [2Fe-2S] Synthesis II | ATP + Flavin adenine dinucleotide reduced + 2 Fe2+ + H2O + SufBCD with bound [2Fe-2S] cluster + 2 SufSE with bound sulfur -> ADP + Flavin adenine dinucleotide oxidized + 7 H+ + Phosphate + SufBCD with two bound [2Fe-2S] clusters + 2 SufSE sulfur acceptor complex | cytosol | - | - | -
SUF [4Fe-4S] Reduction | Flavin adenine dinucleotide reduced + 2 H+ + SufBCD with two bound [2Fe-2S] clusters -> Flavin adenine dinucleotide oxidized + SufBCD with bound [4Fe-4S] cluster | cytosol | - | WP_039333068.1 and WP_039333070.1 and WP_039333074.1 | -
SUF [4Fe-4S] Transfer | 4 H+ + SufBCD with bound [4Fe-4S] cluster -> [4Fe-4S] iron-sulfur cluster + SufBCD scaffold complex | cytosol | - | WP_039333062.1 and WP_039333068.1 and WP_039333070.1 and WP_039333074.1 | -
SUF Cysteine desulfuration | L-Cysteine + SufSE sulfur acceptor complex -> L-Alanine + SufSE with bound sulfur | cytosol | - | WP_039333066.1 and WP_039337353.1 | -
SUF [2Fe-2S] Transfer | 4 H+ + SufBCD with bound [2Fe-2S] cluster -> [2Fe-2S] iron-sulfur cluster + SufBCD scaffold complex | cytosol | - | WP_039333062.1 and WP_039333068.1 and WP_039333070.1 and WP_039333074.1 | -
3-methyl-2-oxobutanoate hydroxymethyltransferase | 3-Methyl-2-oxobutanoate + H2O + 5,10-Methylenetetrahydrofolate -> 2-Dehydropantoate + 5,6,7,8-Tetrahydrofolate | cytosol | 2.1.2.11 | WP_039331074.1 | -
2-dehydropantoate 2-reductase | 2-Dehydropantoate + H+ + Nicotinamide adenine dinucleotide phosphate - reduced -> Nicotinamide adenine dinucleotide phosphate + (R)-Pantoate | cytosol | 1.1.1.169 | WP_039333853.1 | -
NAD diphosphatase | H2O + Nicotinamide adenine dinucleotide -> AMP + 2 H+ + NMN | cytosol | 3.6.1.9 | WP_039332721.1 or WP_039333976.1 | -
Nicotinamide-nucleotide adenylyltransferase | ATP + H+ + NMN -> Nicotinamide adenine dinucleotide + Diphosphate | cytosol | 2.7.7.18 | WP_039338030.1 | -
NAD kinase | ATP + Nicotinamide adenine dinucleotide -> ADP + H+ + Nicotinamide adenine dinucleotide phosphate | cytosol | 2.7.1.23 | WP_039332445.1 | -
NAD nucleosidase | H2O + Nicotinamide adenine dinucleotide -> ADPribose + H+ + Nicotinamide | cytosol | 3.5.1.- | - | -
Nicotinamidase | H2O + Nicotinamide -> Nicotinate + Ammonium | cytosol | 3.5.1.19 | WP_039335681.1 | -
Nicotinic acid mononucleotide pyrophosphorylase | ATP + H2O + Nicotinate + 5-Phospho-alpha-D-ribose 1-diphosphate -> ADP + Nicotinate D-ribonucleotide + Phosphate + Diphosphate | cytosol | 6.3.4.21 | - | -
NAD synthase (nh3) | ATP + Deamino-NAD+ + Ammonium -> AMP + H+ + Nicotinamide adenine dinucleotide + Diphosphate | cytosol | 6.3.1.5 | WP_039332736.1 | -
Pyridoxal kinase | ATP + Pyridoxal -> ADP + H+ + Pyridoxal 5'-phosphate | cytosol | 2.7.1.35 | - | -
Ribosylnicotinamide kinase | ATP + N Ribosylnicotinamide C11H15N2O5 -> ADP + H+ + NMN | cytosol | 2.7.1.22 | WP_039334463.1 | -
Tyrosine lyase | S-Adenosyl-L-methionine + Nicotinamide adenine dinucleotide phosphate - reduced + L-Tyrosine -> P-Cresol + 5'-Deoxyadenosine + Dehydroglycine + H+ + L-Methionine + Nicotinamide adenine dinucleotide phosphate | cytosol | 4.1.99.19 | WP_082013311.1 | -

Genes: WP_039332663.1, WP_039334222.1, WP_039336356.1, WP_039331262.1, WP_039331393.1, WP_039338650.1, WP_067511735.1, WP_039337886.1, WP_039332058.1, WP_039331644.1, WP_052242237.1, WP_039331040.1, WP_039334609.1, WP_039333761.1, WP_039332009.1, WP_039331038.1, WP_039332669.1, WP_039335223.1, WP_039331104.1, WP_082013375.1, WP_039334601.1, WP_039337209.1, WP_039337909.1, WP_039332667.1, WP_082013472.1, WP_017499943.1, WP_039334298.1, WP_039332805.1, WP_039335041.1, WP_039332082.1, WP_039331281.1, WP_039337424.1, WP_039334202.1, WP_039334259.1, WP_004212886.1, WP_039334001.1, WP_039335143.1, WP_052242503.1, WP_039332184.1, WP_039333216.1, WP_039333853.1, WP_039337454.1, WP_039335902.1, WP_039332288.1, WP_039337714.1, WP_039333504.1, WP_039337314.1, WP_039335995.1, WP_039335221.1, WP_039331046.1, WP_039332730.1, WP_039332050.1, WP_039332045.1, WP_039331133.1, WP_039332226.1, WP_039335112.1, WP_039337745.1, WP_039332710.1, WP_039332654.1, WP_039336266.1, WP_039337053.1, WP_039336516.1, WP_039337951.1, WP_039333252.1, WP_039331029.1, WP_039333520.1, WP_052241858.1, WP_039331074.1, WP_039332003.1, WP_039333510.1, WP_039332721.1, WP_039333976.1, WP_039332445.1, WP_039332736.1, WP_039338030.1, WP_039335681.1, WP_039333026.1, WP_011906640.1, WP_039336945.1, WP_039338651.1, WP_039333695.1, WP_039334257.1, WP_039337831.1, WP_039336965.1, WP_039331337.1, WP_039333282.1, WP_039338655.1, WP_039331876.1, WP_039333213.1, WP_039333559.1, WP_039331280.1, WP_039333262.1, WP_039331220.1, WP_039331642.1, WP_039334463.1, WP_039333066.1, WP_039333068.1, WP_039333070.1, WP_039333074.1, WP_039337353.1, WP_039333062.1, WP_039331539.1, WP_039337600.1, WP_039338537.1, WP_062343642.1, WP_052242596.1, WP_039336535.1, WP_082013311.1, WP_039337448.1, WP_039330647.1, WP_039333358.1